Organism: Falsibacillus pallidus. Proteins placed by automatic annotation (unreviewed entries).

Member: pyridoxal 5'-phosphate synthase (glutamine hydrolyzing) (EC 4.3.3.6). Genes: pdxS (DFR59_12817, A0A370G163)
  aldehydo-D-ribose 5-phosphate + D-glyceraldehyde 3-phosphate + L-glutamine = pyridoxal 5'-phosphate + L-glutamate + phosphate + 3 H2O + H(+) [RHEA:31507]
Member: pyridoxal 5'-phosphate synthase (glutamine hydrolyzing) (EC 4.3.3.6); glutaminase (EC 3.5.1.2). Genes: pdxT (DFR59_12816, A0A370FYS1)
  aldehydo-D-ribose 5-phosphate + D-glyceraldehyde 3-phosphate + L-glutamine = pyridoxal 5'-phosphate + L-glutamate + phosphate + 3 H2O + H(+) [RHEA:31507]
  L-glutamine + H2O = L-glutamate + NH4(+) [RHEA:15889]

Pathway: pyridoxal 5'-phosphate biosynthesis (cofactor biosynthesis) in Falsibacillus pallidus.
